Organism: Zostera marina
Source: MapMan bin assignment (PLAZA 5.0)

Genes assigned to this bin (1):
- Zosma06g03920

MapMan bin: Protein homeostasis > protein quality control > ER Quality Control (ERQC) machinery > calnexin/calreticulin chaperone system > alpha-1,2 mannosidase (MNS)
Identifier: 19.1.1.1.3
Parent bin: Protein homeostasis > protein quality control > ER Quality Control (ERQC) machinery > calnexin/calreticulin chaperone system
